L-arginine degradation via ADI pathway in Subtercola vilae

Class: Amino-acid degradation. Proteins placed by automatic annotation (unreviewed entries).

Sub-pathway: carbamoyl phosphate from L-arginine
Step 1 of 2: arginine deiminase (EC 3.5.3.6). Genes: arcA (D4765_03765, A0A4T2C8Z5)
  L-arginine + H2O = L-citrulline + NH4(+) [RHEA:19597]
